A KEGG organism pathway
Organism: Francisella halioticida (Prokaryotes > Bacteria > other Gammaproteobacteria > Francisella)
Genes are placed on KEGG's reference pathway by orthology. The organism may not use every step.

Reactions
Ammonia => L-Glutamine. ATP + L-Glutamate + Ammonia <=> ADP + Orthophosphate + L-Glutamine (R00253, EC 6.3.1.2). Catalysed by glutamine synthetase: CDV26_01670.
L-Glutamate <=> Ammonia. L-Glutamate + NADP+ + H2O <=> 2-Oxoglutarate + Ammonia + NADPH + H+ (R00248, EC 1.4.1.13, 1.4.1.4). Catalysed by glutamate dehydrogenase (NADP+): CDV26_02735; glutamate synthase (NADPH) small chain: CDV26_07095.
L-Glutamine => L-Glutamate. 2 L-Glutamate + NADP+ <=> L-Glutamine + 2-Oxoglutarate + NADPH + H+ (R00114, EC 1.4.1.13). Catalysed by glutamate synthase (NADPH) small chain: CDV26_07095.
CO2 => HCO3-. HCO3- + H+ <=> CO2 + H2O (R10092, EC 4.2.1.1). Catalysed by carbonic anhydrase: CDV26_07210; carbonic anhydrase: CDV26_05915.

The pathway described above: Nitrogen metabolism - Francisella halioticida
KEGG pathway fha00910
Class: Metabolism > Energy metabolism
